MapMan bin: Solute transport > carrier-mediated transport > CPA superfamily > CPA-1 family > proton:lithium/sodium cation antiporter (SOS1)
Species: Eucalyptus grandis
Database: MapMan bin assignment (PLAZA 5.0)
Identifier: 24.2.8.1.2
Parent bin: Solute transport > carrier-mediated transport > CPA superfamily > CPA-1 family

Genes assigned to this bin (1):
- LOC104453621 (sodium/hydrogen exchanger 8)
